# Pantothenate and CoA biosynthesis - Desulfosarcina ovata subsp. sediminis
KEGG pathway dov00770
Organism: Desulfosarcina ovata subsp. sediminis (Prokaryotes > Bacteria > Thermodesulfobacteriota > Desulfosarcina)
Genes are placed on KEGG's reference pathway by orthology. The organism may not use every step.
Class: Metabolism > Metabolism of cofactors and vitamins

Coenzyme A biosynthesis, pantothenate => CoA (module M00120, complete in this genome):
1. Pantothenate => D-4'-Phosphopantothenate. ATP + Pantothenate <=> ADP + D-4'-Phosphopantothenate (R03018, EC 2.7.1.33). Catalysed by type III pantothenate kinase: coaX_1 (DSCO28_38520), coaX_2 (DSCO28_44360).
2. D-4'-Phosphopantothenate => (R)-4'-Phosphopantothenoyl-L-cysteine. CTP + D-4'-Phosphopantothenate + L-Cysteine <=> CMP + Diphosphate + (R)-4'-Phosphopantothenoyl-L-cysteine (R04231, EC 6.3.2.5). Catalysed by phosphopantothenoylcysteine decarboxylase / phosphopantothenate---cysteine ligase: coaBC (DSCO28_23230).
3. (R)-4'-Phosphopantothenoyl-L-cysteine => Pantetheine 4'-phosphate. (R)-4'-Phosphopantothenoyl-L-cysteine <=> Pantetheine 4'-phosphate + CO2 (R03269, EC 4.1.1.36). Catalysed by phosphopantothenoylcysteine decarboxylase / phosphopantothenate---cysteine ligase: coaBC.
4. Pantetheine 4'-phosphate <=> Dephospho-CoA. ATP + Pantetheine 4'-phosphate <=> Diphosphate + Dephospho-CoA (R03035, EC 2.7.7.3). Catalysed by pantetheine-phosphate adenylyltransferase: coaD (DSCO28_57230).
5. Dephospho-CoA => CoA. ATP + Dephospho-CoA <=> ADP + CoA (R00130, EC 2.7.1.24). Catalysed by dephospho-CoA kinase: coaE (DSCO28_69500).

Pantothenate biosynthesis, valine/L-aspartate => pantothenate (module M00119, partly present):
1. L-Valine <=> 3-Methyl-2-oxobutanoic acid. L-Valine + 2-Oxoglutarate <=> 3-Methyl-2-oxobutanoic acid + L-Glutamate (R01214, EC 2.6.1.42). Catalysed by branched-chain amino acid aminotransferase: ilvE (DSCO28_25720), ilvK (DSCO28_39760).
2. 3-Methyl-2-oxobutanoic acid => 2-Dehydropantoate. 5,10-Methylenetetrahydrofolate + 3-Methyl-2-oxobutanoic acid + H2O <=> Tetrahydrofolate + 2-Dehydropantoate (R01226, EC 2.1.2.11). Catalysed by 3-methyl-2-oxobutanoate hydroxymethyltransferase: panB (DSCO28_47030).
3. 2-Dehydropantoate <=> (R)-Pantoate. (R)-Pantoate + NADP+ <=> 2-Dehydropantoate + NADPH + H+ (R02472, EC 1.1.1.169). Catalysed by 2-dehydropantoate 2-reductase: DSCO28_15960, DSCO28_16010, DSCO28_17070, panE (DSCO28_47020), DSCO28_47800, DSCO28_47850.
4. New starting compound: L-Aspartate => beta-Alanine. Reaction R00489. No gene is listed for this step.
5. (R)-Pantoate + beta-Alanine => Pantothenate. ATP + (R)-Pantoate + beta-Alanine <=> AMP + Diphosphate + Pantothenate (R02473, EC 6.3.2.1). Catalysed by pantoate--beta-alanine ligase: panC (DSCO28_38510).

Further reactions:
- 3-Aminopropanal => beta-Alanine. 3-Aminopropanal + NAD+ + H2O <=> beta-Alanine + NADH + H+ (R00904, EC 1.2.1.3). Catalysed by aldehyde dehydrogenase (NAD+): DSCO28_43750.
- Pantetheine 4'-phosphate <=> Dephospho-CoA. Dephospho-CoA + H2O <=> Pantetheine 4'-phosphate + AMP (R03036, EC 3.6.1.9). Catalysed by nucleoside triphosphate diphosphatase: DSCO28_11850.
- CoA + Apo-[acyl-carrier protein] => Acyl-carrier protein + Adenosine 3',5'-bisphosphate. CoA + Apo-[acyl-carrier protein] <=> Adenosine 3',5'-bisphosphate + Acyl-carrier protein (R01625, EC 2.7.8.-). Catalysed by 4'-phosphopantetheinyl transferase: DSCO28_25450.
- Pyruvate => (S)-2-Acetolactate. (S)-2-Acetolactate + CO2 <=> 2 Pyruvate (R00226, EC 2.2.1.6). Catalysed by acetolactate synthase I/II/III large subunit: ilvB-2 (DSCO28_06910), DSCO28_26060; acetolactate synthase I/III small subunit: ilvH_1 (DSCO28_06900), ilvH_2 (DSCO28_09430).
- (S)-2-Acetolactate => (R)-2,3-Dihydroxy-3-methylbutanoate. (R)-2,3-Dihydroxy-3-methylbutanoate + NADP+ <=> (S)-2-Acetolactate + NADPH + H+ (R04439, EC 1.1.1.86). Catalysed by ketol-acid reductoisomerase: DSCO28_06890.
- (R)-2,3-Dihydroxy-3-methylbutanoate => 3-Methyl-2-oxobutanoic acid. (R)-2,3-Dihydroxy-3-methylbutanoate <=> 3-Methyl-2-oxobutanoic acid + H2O (R04441, EC 4.2.1.9). Catalysed by dihydroxy-acid dehydratase: ilvD (DSCO28_06920).
- 5,6-Dihydrouracil <=> Uracil. 5,6-Dihydrouracil + NAD+ <=> Uracil + NADH + H+ (R00977, EC 1.3.1.1). Catalysed by dihydropyrimidine dehydrogenase (NAD+) subunit PreA: DSCO28_34320, DSCO28_56600.
- Pantetheine => Pantetheine 4'-phosphate. ATP + Pantetheine <=> ADP + Pantetheine 4'-phosphate (R02971, EC 2.7.1.33). Catalysed by type III pantothenate kinase: coaX_1, coaX_2.
- N-((R)-Pantothenoyl)-L-cysteine => (R)-4'-Phosphopantothenoyl-L-cysteine. ATP + N-((R)-Pantothenoyl)-L-cysteine <=> ADP + (R)-4'-Phosphopantothenoyl-L-cysteine (R04391, EC 2.7.1.33). Catalysed by type III pantothenate kinase: coaX_1, coaX_2.

Modules complete in this genome:
- Valine/isoleucine biosynthesis, pyruvate => valine / 2-oxobutanoate => isoleucine (M00019)
- Coenzyme A biosynthesis, pantothenate => CoA (M00120)
